L-glutamate biosynthesis IV

Organism: Quercus lobata
Source: ValleyoakCyc enzyme list, placed on PMN pathways by enzyme name (computationally predicted pathway/genome database)

Steps:
1. L-glutamine + 2-oxoglutarate + NADH + H+ => 2 L-glutamate + NAD+ (EC 1.4.1.14; GLUTAMATE-SYNTHASE-NADH-RXN)
   enzyme: glutamate synthase, encoded by QL09P009601, QL09P009608

Genes (2): QL09P009601, QL09P009608

Identifier: GLUGLNSYN-PWY
Synonyms: L-glutamate biosynthesis from L-glutamine
Pathway class: L-glutamate Biosynthesis
Part of: ammonia assimilation cycle I
Linked pathways: L-glutamine -> L-glutamine biosynthesis I
Evidence in the reference record: author statement, computational

Summary (from the reference record of this pathway):
Glutamate synthase (glutamine-oxoglutarate aminotransferase, GOGAT) is an important enzyme involved in ammonia (nitrogen) assimilation. Arabidopsis, like many other plants, has both NADH-dependent and Ferredoxin-dependent GOGAT (Fd-GOGAT). The ferredoxin-dependent GOGAT is the predominant form found in Arabidopsis (glutamate biosynthesis V).
